Type V secretion system in Saccharophagus degradans 2-40

Genome GCF_000013665.1 (Gammaproteobacteria); 2 of 4 orthologous groups present.

- FhaC, Two-partner (type Vb) secretion system  protein, HlyB/FhaC/ShlB/HecB family (COG2831): SDE_RS00285 (WP_143710814.1, 531 aa)
- TamB, Autotransporter translocation and assembly protein TamB (COG2911): SDE_RS00355 (WP_011466558.1, 1270 aa)
Not found in this genome: Hia (COG5295), EstA (COG5571)
